Cell wall organisation > cellulose > cellulose synthase complex (CSC) > microtubule-dependent CSC insertion
Cucumis sativus, MapMan bin assignment (MapMan store resource 536)

Identifier: 21.1.1.4
Parent bin: Cell wall organisation > cellulose > cellulose synthase complex (CSC)
Child terms with annotated genes: Cell wall organisation > cellulose > cellulose synthase complex (CSC) > microtubule-dependent CSC insertion > microtubule-interacting protein (CC) (2); Cell wall organisation > cellulose > cellulose synthase complex (CSC) > microtubule-dependent CSC insertion > regulatory protein (CSI) (2); Cell wall organisation > cellulose > cellulose synthase complex (CSC) > microtubule-dependent CSC insertion > regulatory protein (CMU) (3); Cell wall organisation > cellulose > cellulose synthase complex (CSC) > microtubule-dependent CSC insertion > matrix polysaccharide-trafficking kinesin (FRA) (1)

Cell wall organisation > cellulose > cellulose synthase complex (CSC) > microtubule-dependent CSC insertion > microtubule-interacting protein (CC) (2):
- csav3_2g026590
- csav3_6g043330

Cell wall organisation > cellulose > cellulose synthase complex (CSC) > microtubule-dependent CSC insertion > regulatory protein (CSI) (2):
- csav3_6g045710
- csav3_4g028120

Cell wall organisation > cellulose > cellulose synthase complex (CSC) > microtubule-dependent CSC insertion > regulatory protein (CMU) (3):
csav3_1g001540 csav3_4g006860 csav3_6g008780

Cell wall organisation > cellulose > cellulose synthase complex (CSC) > microtubule-dependent CSC insertion > matrix polysaccharide-trafficking kinesin (FRA) (1):
csav3_4g034600
